RHO GTPases activate IQGAPs

Organism: Schizosaccharomyces pombe
Source: Reactome R-SPO-5626467

Inferred computationally, by protein orthology, from the curated human pathway; names of forms and residue numbers follow that pathway's proteins.

References, PMID: 11948177, 8756646, 9199170, 8798539, 21730051, 22182509, 9368021, 17244649

Part of: RHO GTPase Effectors

Steps in order:

(1) GTP-bound RAC1 and CDC42 bind IQGAPs
Reaction: CDC42:GTP [plasma membrane] + IQGAP [cytosol] -> RAC1,CDC42:GTP:IQGAPs [plasma membrane]
Where:
  CDC42:GTP = complex of CDC42, GTP
  IQGAP = any of IQGAP1 dimer, IQGAP2 dimer, IQGAP3 dimer
  IQGAP1 dimer = complex of 2 Homologues of IQGAP1
  Homologues of IQGAP1 = any of rng2(2-1657), IQGAP1 (SPBC17D1.07c)
  IQGAP2 dimer = complex of 2 rng2(2-1575)
  IQGAP3 dimer = complex of 2 Homologues of IQGAP3
  Homologues of IQGAP3 = any of rng2(1-1631), IQGAP3 (SPBC17D1.07c)
  RAC1,CDC42:GTP:IQGAPs = complex of CDC42:GTP, IQGAP
References, PMID: 11948177, 9199170, 8798539, 21730051, 17244649
Leads to: step 2

(2) IQGAPs bind F-actin, which is inhibited by calmodulin
Reaction: F-actin [cytosol] + RAC1,CDC42:GTP:IQGAPs [plasma membrane] -> RAC1,CDC42:GTP:IQGAP:F-actin [plasma membrane]
Where:
  RAC1,CDC42:GTP:IQGAP:F-actin = complex of F-actin, RAC1,CDC42:GTP:IQGAPs
References, PMID: 8756646, 9199170, 21730051, 9368021, 17244649

Participating genes (3): SPBC17D1.07c, cdc42, rng2